Pathway: ABC transporters - Algicella marina
KEGG pathway amaq02010
Organism: Algicella marina (Prokaryotes > Bacteria > Alphaproteobacteria > Algicella)
Projected from a reference pathway through KEGG orthologs, so not all of it need apply to this organism.
Class: Environmental Information Processing > Membrane transport

Interactions and regulation (reference wiring, genes placed by orthology):
- Orthophosphate is linked to the complex of GO499_10900 [pstB] + pstA + pstC + GO499_10875 [pstS]/GO499_10915 [pstS]/GO499_17975 [pstS] (relation type not given).
- Tungstate is linked to the complex of GO499_08090 [tupC] + GO499_08085 [tupB] + GO499_08095 [tupA] (relation type not given).
- Nitrate/Nitrite/Cyanate is linked to the complex of GO499_17550 [nrtC] + GO499_17545 [nrtB] + GO499_17540 [nrtA] (relation type not given).
- Orthophosphoric monoester is linked to the complex of phnC + phnE + phnD (relation type not given).
- Capsular polysaccharide is linked to the complex of GO499_10055 [kpsT] + GO499_10060 [kpsE] (relation type not given).
- Taurine is linked to GO499_06645 [tauB] (relation type not given).
- Spermidine/Putrescine is linked to the complex of potA/GO499_08055 [potA] + GO499_13220 [potB] + GO499_08065 [potC]/GO499_13215 [potC] + GO499_13210 [potD] (relation type not given).
- Thiamine is linked to the complex of GO499_18265 [thiQ] + GO499_18270 [thiP] + GO499_18275 [thiB] (relation type not given).
- Fe3+ is linked to the complex of GO499_05270 [afuC] + GO499_09080 [afuB] + GO499_09085 [afuA] (relation type not given).
- Molybdate is linked to the complex of modC + modB + modA (relation type not given).
- L-Amino acid is linked to the complex of GO499_00880 [aapP] + GO499_00875 [aapM] + GO499_00870 [aapQ] + GO499_00865 [aapJ] (relation type not given).
- Lipoprotein is linked to the complex of GO499_10400 [lolD] + GO499_10405 [lolC_E_F] (relation type not given).
- Putrescine is linked to the complex of GO499_19110 [potI] + potA + GO499_19095 [potF] + GO499_19105 [potH] (relation type not given).
- L-Arginine/L-Ornithine is linked to the complex of GO499_04320 [aotP] + GO499_04325 [aotM] + GO499_04315 [aotJ] (relation type not given).
- Lipopolysaccharide is linked to the complex of lptB + lptG (relation type not given).
- Heme is linked to the complex of ccmA + ccmB + GO499_08905 [ccmC] (relation type not given).
- Maltose/Maltodextrin is linked to ugpC group (ugpC, GO499_03775 [malK], GO499_14165 [msmX], GO499_14170 [msmX]) (relation type not given).
- Betaine/Choline/L-Proline is linked to the complex of choV + choW + choX (relation type not given).
- Galactose oligosaccharide/Cyclomaltodextrin/Maltodextrin is linked to ugpC group (relation type not given).
- L-Valine/L-Leucine/L-Isoleucine is linked to the complex of GO499_03090 [livF] group (GO499_03090 [livF], GO499_09345 [livF], GO499_12230 [livF], GO499_13500 [livF], GO499_17215 [livF], GO499_18850 [livF]) + GO499_03095 [livG] group (GO499_03095 [livG], GO499_09340 [livG], GO499_12225 [livG], GO499_13530 [livG], GO499_17210 [livG], GO499_18855 [livG]) + GO499_03100 [livM] group (GO499_03100 [livM], GO499_12245 [livM], GO499_13510 [livM], GO499_18860 [livM]) + GO499_03105 [livH] group (GO499_03105 [livH], GO499_12240 [livH], GO499_13520 [livH], GO499_17200 [livH], GO499_18865 [livH]) + GO499_03115 [livK] group (GO499_03115 [livK], GO499_12220 [livK], GO499_13505 [livK], GO499_17195 [livK], GO499_18870 [livK]) (relation type not given).
- Melibiose/Raffinose/Isomaltotriose is linked to ugpC/GO499_14165 [msmX]/GO499_14170 [msmX] (relation type not given).
- Mannitol/D-Sorbitol is linked to the complex of ugpC group + GO499_03770 [smoG] + GO499_03765 [smoF] + GO499_03760 [smoE] (relation type not given).
- Urea is linked to the complex of urtE + urtD + urtC + urtB + urtA (relation type not given).
- Sucrose/Maltose/alpha,alpha-Trehalose is linked to the complex of GO499_16040 [aglE] + ugpC/GO499_14165 [msmX]/GO499_14170 [msmX] + GO499_16050 [aglG] + GO499_16045 [aglF] (relation type not given).
- Pectate/D-Galacturonate is linked to the complex of GO499_03665 [togA] + GO499_03660 [togN] + GO499_03655 [togM] + GO499_03670 [togB] (relation type not given).
- Aldotetraouronic acid is linked to the complex of GO499_09505 [lplC] + GO499_09510 [lplB] + GO499_09500 [lplA] (relation type not given).
- Oligopeptide is linked to the complex of GO499_02615 [oppF] + GO499_02610 [oppD] (relation type not given).
- Dipeptide/Heme/5-Aminolevulinate is linked to the complex of GO499_17800 [dppF] + GO499_17805 [dppD] + GO499_17810 [dppC] + GO499_17815 [dppB] + GO499_17825 [dppA] (relation type not given).
- alpha,alpha-Trehalose/Maltose is linked to ugpC/GO499_03775 [malK] (relation type not given).
- Cellobiose is linked to ugpC/GO499_14165 [msmX]/GO499_14170 [msmX] (relation type not given).
- alpha-1,5-L-Arabinobiose/alpha-1,5-L-Arabinotriose/alpha-1,5-L-Arabinotetraose is linked to ugpC/GO499_14165 [msmX]/GO499_14170 [msmX] (relation type not given).
- Chitobiose is linked to ugpC/GO499_14165 [msmX]/GO499_14170 [msmX] (relation type not given).
- Phospholipid is linked to the complex of GO499_06240 [mlaF] + GO499_06235 [mlaE] + GO499_15450 [mlaC] + mlaD (relation type not given).
- Coelichelin/Fe-enterobactin is linked to the complex of GO499_07975 [fepD] + GO499_07985 [fepC] + GO499_07980 [fepG] (relation type not given).
- D-Glucose/D-Mannose is linked to the complex of ugpC/GO499_14165 [msmX]/GO499_14170 [msmX] + GO499_01465 [gtsC] + GO499_01460 [gtsB] + GO499_01455 [gtsA] (relation type not given).
- Adenosine/Inosine/Uridine is linked to the complex of GO499_11250 [bmpA]/GO499_14180 [bmpA]/GO499_14655 [bmpA] + GO499_11245 [nupC]/GO499_14205 [nupC]/GO499_14670 [nupC] + GO499_11235 [nupA]/GO499_14185 [nupA]/GO499_14660 [nupA] + GO499_11240 [nupB]/GO499_14195 [nupB]/GO499_14665 [nupB] (relation type not given).
- Zinc cation is linked to the complex of GO499_09190 [znuC] + GO499_09195 [znuB] + GO499_09180 [znuA]/GO499_15100 [znuA] (relation type not given).
- Zinc cation/Manganese/Fe2+ is linked to the complex of GO499_17140 [troB] + GO499_17145 [troA] (relation type not given).
- D-Xylose is linked to the complex of GO499_10845 [xylG] + GO499_10840 [xylH] + xylF (relation type not given).
- AI-2/D-Ribose/D-Xylose is linked to the complex of GO499_07905 [rbsA]/GO499_13970 [rbsA]/GO499_14505 [rbsA] + GO499_07910 [rbsC] group (GO499_07910 [rbsC], GO499_13975 [rbsC], GO499_13980 [rbsC], GO499_14510 [rbsC]) + GO499_07915 [rbsB]/GO499_13965 [rbsB]/GO499_14500 [rbsB] (relation type not given).
- D-Galactofuranose is linked to the complex of GO499_03885 [ytfQ] + GO499_03890 [ytfR] + yjfF/GO499_03895 [ytfT] (relation type not given).
- Cobalt ion is linked to GO499_15090 [cbiN] (relation type not given).
- D-Fructose is linked to the complex of GO499_15985 [frcA] + GO499_15980 [frcC] + GO499_15975 [frcB] (relation type not given).
- D-Rhamnose is linked to the complex of GO499_12335 [rhaT] + GO499_12345 [rhaQ] + GO499_12340 [rhaP] + rhaS (relation type not given).
- Erythritol is linked to the complex of GO499_14475 [eryE] + GO499_14480 [eryF] + GO499_14465 [eryG] (relation type not given).
- Glycerol is linked to the complex of GO499_12105 [glpS] + GO499_12090 [glpQ] + GO499_12095 [glpP] + GO499_12110 [glpV] + GO499_12100 [glpT] (relation type not given).

Genes:
- GO499_08095: sulfate transporter [K05772]
- GO499_08085: ABC transporter permease subunit [K05773]
- GO499_08090: ATP-binding cassette domain-containing protein [K06857; EC 7.3.2.6]
- GO499_17540: nitrate ABC transporter substrate-binding protein [K15576]
- GO499_17545: ABC transporter permease subunit [K15577]
- GO499_17550: ATP-binding cassette domain-containing protein [K15578; EC 7.3.2.4]
- GO499_06645: ATP-binding cassette domain-containing protein [K10831; EC 7.6.2.7]
- modA (GO499_17120): molybdate ABC transporter substrate-binding protein [K02020]
- modB (GO499_17115): molybdate ABC transporter permease subunit [K02018]
- modC (GO499_17110): molybdenum ABC transporter ATP-binding protein [K02017; EC 7.3.2.5]
- GO499_09085: extracellular solute-binding protein [K02012]
- GO499_09080: ABC transporter permease subunit [K02011]
- GO499_05270: ATP-binding cassette domain-containing protein [K02010; EC 7.2.2.7]
- GO499_18275: thiamine ABC transporter substrate binding subunit [K02064]
- GO499_18270: thiamine/thiamine pyrophosphate ABC transporter permease ThiP [K02063]
- GO499_18265: ATP-binding cassette domain-containing protein [K02062; EC 7.6.2.15]
- GO499_13210: extracellular solute-binding protein [K11069]
- GO499_08065: ABC transporter permease subunit [K11070]
- GO499_13215: ABC transporter permease subunit [K11070]
- GO499_13220: ABC transporter permease subunit [K11071]
- GO499_08055: ATP-binding cassette domain-containing protein [K11072; EC 7.6.2.11]
- potA (GO499_13225): polyamine ABC transporter ATP-binding protein [K11072; EC 7.6.2.11]
- GO499_19095: extracellular solute-binding protein [K11073]
- GO499_19110: ABC transporter permease subunit [K11074]
- GO499_19105: ABC transporter permease subunit [K11075]
- potA (GO499_19100): polyamine ABC transporter ATP-binding protein [K11076; EC 7.6.2.16]
- choX (GO499_08515): choline ABC transporter substrate-binding protein [K02002]
- choW (GO499_08520): choline ABC transporter permease subunit [K02001]
- choV (GO499_08525): choline ABC transporter ATP-binding protein [K02000; EC 7.6.2.9]
- GO499_03775: ATP-binding cassette domain-containing protein [K10111; EC 7.5.2.-]
- ugpC (GO499_18065): sn-glycerol-3-phosphate ABC transporter ATP-binding protein UgpC [K10111; EC 7.5.2.-]
- ugpC (GO499_01470): sn-glycerol-3-phosphate ABC transporter ATP-binding protein UgpC [K10112; EC 7.5.2.-]
- ugpC (GO499_03420): sn-glycerol-3-phosphate ABC transporter ATP-binding protein UgpC [K10112; EC 7.5.2.-]
- ugpC (GO499_07860): sn-glycerol-3-phosphate ABC transporter ATP-binding protein UgpC [K10112; EC 7.5.2.-]
- ugpC (GO499_09515): sn-glycerol-3-phosphate ABC transporter ATP-binding protein UgpC [K10112; EC 7.5.2.-]
- GO499_14165: ATP-binding cassette domain-containing protein [K10112; EC 7.5.2.-]
- GO499_14170: ATP-binding cassette domain-containing protein [K10112; EC 7.5.2.-]
- GO499_03760: extracellular solute-binding protein [K10227]
- GO499_03765: ABC transporter permease subunit [K10228]
- GO499_03770: ABC transporter permease subunit [K10229]
- GO499_16040: extracellular solute-binding protein [K10232]
- GO499_16045: ABC transporter permease subunit [K10233]
- GO499_16050: ABC transporter permease subunit [K10234]
- ugpC (GO499_16060): sn-glycerol-3-phosphate ABC transporter ATP-binding protein UgpC [K10235]
- GO499_03670: extracellular solute-binding protein [K10192]
- GO499_03655: ABC transporter permease subunit [K10193]
- GO499_03660: ABC transporter permease subunit [K10194]
- GO499_03665: ATP-binding cassette domain-containing protein [K10195]
- GO499_09500: extracellular solute-binding protein [K17318]
- GO499_09510: ABC transporter permease subunit [K17319]
- GO499_09505: ABC transporter permease subunit [K17320]
- GO499_03080: substrate-binding domain-containing protein [K10546]
- GO499_03070: sugar ABC transporter permease [K10547]
- GO499_03075: ATP-binding cassette domain-containing protein [K10548; EC 7.5.2.-]
- GO499_15450: ABC transporter substrate-binding protein [K07323]
- mlaD (GO499_05510): outer membrane lipid asymmetry maintenance protein MlaD [K02067]
- GO499_06235: MlaE family lipid ABC transporter permease subunit [K02066]
- GO499_06240: ATP-binding cassette domain-containing protein [K02065]
- GO499_11250: BMP family ABC transporter substrate-binding protein [K07335]
- GO499_14180: BMP family ABC transporter substrate-binding protein [K07335]
- GO499_14655: BMP family ABC transporter substrate-binding protein [K07335]
- GO499_11240: ABC transporter permease [K23535]
- GO499_14195: ABC transporter permease [K23535]
- GO499_14665: ABC transporter permease [K23535]
- GO499_11245: ABC transporter permease [K23536]
- GO499_14205: ABC transporter permease [K23536]
- GO499_14670: ABC transporter permease [K23536]
- GO499_11235: ATP-binding cassette domain-containing protein [K23537]
- GO499_14185: ATP-binding cassette domain-containing protein [K23537]
- GO499_14660: ATP-binding cassette domain-containing protein [K23537]
- GO499_01455: extracellular solute-binding protein [K17315]
- GO499_01460: ABC transporter permease subunit [K17316]
- GO499_01465: ABC transporter permease subunit [K17317]
- GO499_07915: substrate-binding domain-containing protein [K10439]
- GO499_13965: substrate-binding domain-containing protein [K10439]
- GO499_14500: substrate-binding domain-containing protein [K10439]
- GO499_07910: ABC transporter permease [K10440]
- GO499_13975: ABC transporter permease [K10440]
- GO499_13980: ABC transporter permease [K10440]
- GO499_14510: ABC transporter permease [K10440]
- GO499_07905: ATP-binding cassette domain-containing protein [K10441; EC 7.5.2.7]
- GO499_13970: ATP-binding cassette domain-containing protein [K10441; EC 7.5.2.7]
- GO499_14505: ATP-binding cassette domain-containing protein [K10441; EC 7.5.2.7]
- GO499_03885: substrate-binding domain-containing protein [K23508]
- GO499_03895: ABC transporter permease [K23509]
- yjfF (GO499_03900): sugar ABC transporter permease YjfF [K23509]
- GO499_03890: ATP-binding cassette domain-containing protein [K10820; EC 7.5.2.9]
- xylF (GO499_10835): D-xylose ABC transporter substrate-binding protein [K10543]
- GO499_10840: sugar ABC transporter permease [K10544]
- GO499_10845: ATP-binding cassette domain-containing protein [K10545; EC 7.5.2.10]
- GO499_15975: substrate-binding domain-containing protein [K10552]
- GO499_15980: ABC transporter permease [K10553]
- GO499_15985: ATP-binding cassette domain-containing protein [K10554]
- rhaS (GO499_12330): rhamnose ABC transporter substrate-binding protein [K10559]
- GO499_12340: ABC transporter permease [K10560]
- GO499_12345: ABC transporter permease [K10561]
- GO499_12335: ATP-binding cassette domain-containing protein [K10562; EC 7.5.2.-]
- GO499_14465: substrate-binding domain-containing protein [K17202]
- GO499_14480: ABC transporter permease [K17203]
- GO499_14475: ATP-binding cassette domain-containing protein [K17204]
- GO499_12110: extracellular solute-binding protein [K17321]
- GO499_12095: ABC transporter permease subunit [K17322]
- GO499_12090: ABC transporter permease subunit [K17323]
- GO499_12105: ATP-binding cassette domain-containing protein [K17324]
- GO499_12100: ATP-binding cassette domain-containing protein [K17325]
- GO499_10875: hypothetical protein [K02040]
- GO499_10915: phosphate ABC transporter substrate-binding protein [K02040]
- GO499_17975: OmpA family protein [K02040]
- pstC (GO499_10910): phosphate ABC transporter permease subunit PstC [K02037]
- pstA (GO499_10905): phosphate ABC transporter permease PstA [K02038]
- GO499_10900: phosphate ABC transporter ATP-binding protein [K02036; EC 7.3.2.1]
- phnD (GO499_11110): phosphonate ABC transporter substrate-binding protein [K02044]
- phnE (GO499_11100): phosphonate ABC transporter, permease protein PhnE [K02042]
- phnE (GO499_11105): phosphonate ABC transporter, permease protein PhnE [K02042]
- phnC (GO499_11115): phosphonate ABC transporter ATP-binding protein [K02041; EC 7.3.2.2]
- GO499_00865: transporter substrate-binding domain-containing protein [K09969]
- GO499_00870: ABC transporter permease subunit [K09970]
- GO499_00875: ABC transporter permease subunit [K09971]
- GO499_00880: ATP-binding cassette domain-containing protein [K09972; EC 7.4.2.1]
- GO499_04315: transporter substrate-binding domain-containing protein [K10022]
- GO499_04325: ABC transporter permease subunit [K10023]
- GO499_04320: ABC transporter permease subunit [K10025; EC 7.4.2.1]
- GO499_03115: ABC transporter substrate-binding protein [K01999]
- GO499_12220: ABC transporter substrate-binding protein [K01999]
- GO499_13505: ABC transporter substrate-binding protein [K01999]
- GO499_17195: ABC transporter substrate-binding protein [K01999]
- GO499_18870: ABC transporter substrate-binding protein [K01999]
- GO499_03105: branched-chain amino acid ABC transporter permease [K01997]
- GO499_12240: branched-chain amino acid ABC transporter permease [K01997]
- GO499_13520: branched-chain amino acid ABC transporter permease [K01997]
- GO499_17200: branched-chain amino acid ABC transporter permease [K01997]
- GO499_18865: branched-chain amino acid ABC transporter permease [K01997]
- GO499_03100: branched-chain amino acid ABC transporter permease [K01998]
- GO499_12245: branched-chain amino acid ABC transporter permease [K01998]
- GO499_13510: branched-chain amino acid ABC transporter permease [K01998]
- GO499_18860: branched-chain amino acid ABC transporter permease [K01998]
- GO499_03095: ATP-binding cassette domain-containing protein [K01995]
- GO499_09340: ATP-binding cassette domain-containing protein [K01995]
- GO499_12225: ATP-binding cassette domain-containing protein [K01995]
- GO499_13530: ATP-binding cassette domain-containing protein [K01995]
- GO499_17210: ATP-binding cassette domain-containing protein [K01995]
- GO499_18855: ATP-binding cassette domain-containing protein [K01995]
- GO499_03090: ATP-binding cassette domain-containing protein [K01996]
- GO499_09345: ATP-binding cassette domain-containing protein [K01996]
- GO499_12230: ATP-binding cassette domain-containing protein [K01996]
- GO499_13500: ATP-binding cassette domain-containing protein [K01996]
- GO499_17215: ATP-binding cassette domain-containing protein [K01996]
- GO499_18850: ATP-binding cassette domain-containing protein [K01996]
- urtA (GO499_17325): urea ABC transporter substrate-binding protein [K11959]
- urtB (GO499_17330): urea ABC transporter permease subunit UrtB [K11960]
- urtC (GO499_17335): urea ABC transporter permease subunit UrtC [K11961]
- urtD (GO499_17340): urea ABC transporter ATP-binding protein UrtD [K11962]
- urtE (GO499_17345): urea ABC transporter ATP-binding subunit UrtE [K11963]
- GO499_02610: ATP-binding cassette domain-containing protein [K15583]
- GO499_02615: dipeptide ABC transporter ATP-binding protein [K10823]
- GO499_17825: ABC transporter substrate-binding protein [K12368]
- GO499_17815: ABC transporter permease subunit [K12369]
- GO499_17810: ABC transporter permease subunit [K12370]
- GO499_17805: ATP-binding cassette domain-containing protein [K12371]
- GO499_17800: dipeptide ABC transporter ATP-binding protein [K12372]
- GO499_01350: ABC transporter substrate-binding protein [K13893]
- yejB (GO499_01345): microcin C ABC transporter permease YejB [K13894]
- GO499_01340: ABC transporter permease subunit [K13895]
- GO499_01335: dipeptide ABC transporter ATP-binding protein [K13896]
- GO499_07975: iron chelate uptake ABC transporter family permease subunit [K23186]
- GO499_07980: iron chelate uptake ABC transporter family permease subunit [K23187]
- GO499_07985: ATP-binding cassette domain-containing protein [K23188; EC 7.2.2.17, 7.2.2.-]
- GO499_09180: zinc transporter [K09815]
- GO499_15100: zinc ABC transporter substrate-binding protein [K09815]
- GO499_09195: hypothetical protein [K09816]
- GO499_09190: ATP-binding cassette domain-containing protein [K09817; EC 7.2.2.20]
- GO499_17145: manganese transporter [K11707]
- GO499_17140: ATP-binding cassette domain-containing protein [K11710; EC 7.2.2.5]
- GO499_15090: DUF4198 domain-containing protein [K02009]
- GO499_10060: capsule biosynthesis protein [K10107]
- GO499_10055: ATP-binding cassette domain-containing protein [K09689; EC 7.6.2.12]
- GO499_10405: FtsX-like permease family protein [K09808]
- GO499_10400: ATP-binding cassette domain-containing protein [K09810; EC 7.6.2.-]
- ccmD (GO499_08910): heme exporter protein CcmD [K02196]
- GO499_08905: transcriptional regulator [K02195]
- ccmB (GO499_02635): heme exporter protein CcmB [K02194]
- ccmA (GO499_02640): heme ABC exporter ATP-binding protein CcmA [K02193; EC 7.6.2.5]
- lptG (GO499_06735): LPS export ABC transporter permease LptG [K11720]
- lptB (GO499_17495): LPS export ABC transporter ATP-binding protein [K06861; EC 7.5.2.5]
- GO499_18670: cell division protein FtsX [K09811]
- GO499_18665: ATP-binding cassette domain-containing protein [K09812]
- GO499_15025: ATP-binding cassette domain-containing protein [K11085; EC 7.5.2.6]
- GO499_05940: ATP-binding cassette domain-containing protein [K24821]
- GO499_18190: ATP-binding cassette domain-containing protein [K18893]
- GO499_18195: ATP-binding cassette domain-containing protein [K18893]
- GO499_15460: type I secretion system permease/ATPase [K12536]
